Carbon fixation in photosynthetic organisms - Tunturiibacter gelidiferens
KEGG pathway tgi00710
Organism: Tunturiibacter gelidiferens (Prokaryotes > Bacteria > Acidobacteriota > Tunturiibacter)
Genes are placed on KEGG's reference pathway by orthology. The organism may not use every step.
Class: Metabolism > Energy metabolism

[CAM (Crassulacean acid metabolism), dark (module M00168, complete in this genome)]
1. Phosphoenolpyruvate + CO2 => Oxaloacetate. Orthophosphate + Oxaloacetate <=> H2O + Phosphoenolpyruvate + CO2 (R00345, EC 4.1.1.31). Catalysed by phosphoenolpyruvate carboxylase: ppc (RBB81_06825).
2. Oxaloacetate => (S)-Malate. (S)-Malate + NAD+ <=> Oxaloacetate + NADH + H+ (R00342, EC 1.1.1.37). Catalysed by malate dehydrogenase: mdh (RBB81_11495).

[Reductive pentose phosphate cycle (Calvin cycle) (module M00165, partly present)]
1. CO2 + D-Ribulose 1,5-bisphosphate => 3-Phospho-D-glycerate. Reaction R00024. No gene is listed for this step.
2. 3-Phospho-D-glycerate => 3-Phospho-D-glyceroyl phosphate. ATP + 3-Phospho-D-glycerate <=> ADP + 3-Phospho-D-glyceroyl phosphate (R01512, EC 2.7.2.3). Catalysed by phosphoglycerate kinase: RBB81_14330.
3. 3-Phospho-D-glyceroyl phosphate => D-Glyceraldehyde 3-phosphate. D-Glyceraldehyde 3-phosphate + Orthophosphate + NAD+ <=> 3-Phospho-D-glyceroyl phosphate + NADH + H+ (R01061, EC 1.2.1.12). Catalysed by glyceraldehyde 3-phosphate dehydrogenase (phosphorylating): gap (RBB81_14355).
4. D-Glyceraldehyde 3-phosphate <=> Glycerone phosphate (R01015, EC 5.3.1.1). Catalysed by triosephosphate isomerase (TIM): tpiA (RBB81_14320).
5. D-Glyceraldehyde 3-phosphate + Glycerone phosphate => D-Fructose 1,6-bisphosphate. Reaction R01068. No gene is listed for this step.
6. D-Fructose 1,6-bisphosphate => D-Fructose 6-phosphate. D-Fructose 1,6-bisphosphate + H2O <=> D-Fructose 6-phosphate + Orthophosphate (R00762, EC 3.1.3.11). Catalysed by fructose-1,6-bisphosphatase I: fbp (RBB81_10740).
7. D-Fructose 6-phosphate + D-Glyceraldehyde 3-phosphate <=> D-Erythrose 4-phosphate + D-Xylulose 5-phosphate (R01067, EC 2.2.1.1). Catalysed by transketolase: tkt (RBB81_02595).
8. D-Erythrose 4-phosphate + Glycerone phosphate => Sedoheptulose 1,7-bisphosphate. Reaction R01829. No gene is listed for this step.
9. From the product of step 7: D-Erythrose 4-phosphate + D-Fructose 6-phosphate => Sedoheptulose 7-phosphate + D-Glyceraldehyde 3-phosphate. Sedoheptulose 7-phosphate + D-Glyceraldehyde 3-phosphate <=> D-Erythrose 4-phosphate + D-Fructose 6-phosphate (R08575, EC 2.2.1.2). Catalysed by transaldolase: RBB81_05580.
10. From the product of step 8: Sedoheptulose 1,7-bisphosphate => Sedoheptulose 7-phosphate. Reaction R01845. No gene is listed for this step.
11. Sedoheptulose 7-phosphate + D-Glyceraldehyde 3-phosphate <=> D-Ribose 5-phosphate + D-Xylulose 5-phosphate (R01641, EC 2.2.1.1). Catalysed by transketolase: tkt.
12. D-Ribose 5-phosphate <=> D-Ribulose 5-phosphate (R01056, EC 5.3.1.6). Catalysed by ribose 5-phosphate isomerase A: rpiA (RBB81_22670).
13. From the product of step 11: D-Xylulose 5-phosphate => D-Ribulose 5-phosphate. D-Ribulose 5-phosphate <=> D-Xylulose 5-phosphate (R01529, EC 5.1.3.1). Catalysed by ribulose-phosphate 3-epimerase: rpe (RBB81_02385).
14. D-Ribulose 5-phosphate => D-Ribulose 1,5-bisphosphate. Reaction R01523. No gene is listed for this step.

[Compounds on the reference map, across all species]
H2O; CO2; Pyruvate; Oxaloacetate; L-Alanine; L-Aspartate; Phosphoenolpyruvate; D-Fructose 6-phosphate; Glycerone phosphate; D-Ribose 5-phosphate; D-Glyceraldehyde 3-phosphate; (S)-Malate; 3-Phospho-D-glycerate; D-Ribulose 5-phosphate; D-Xylulose 5-phosphate; 3-Phospho-D-glyceroyl phosphate; D-Erythrose 4-phosphate; D-Fructose 1,6-bisphosphate; Sedoheptulose 1,7-bisphosphate; D-Ribulose 1,5-bisphosphate; Sedoheptulose 7-phosphate

[Modules complete in this genome]
- CAM (Crassulacean acid metabolism), dark (M00168)

[Related pathways]
- Glycolysis / Gluconeogenesis; Phenylalanine, tyrosine and tryptophan biosynthesis; Glyoxylate and dicarboxylate metabolism; Other carbon fixation pathways
